One subsystem of Roseitalea-porphyridii (paromita98/RECONSTRUCTION-OF-GENOME-SCALE-METABOLIC-MODEL), a genome-scale metabolic model of Roseitalea porphyridii: 7 reactions and 4 genes.

1. (S)-Lactate:ferricytochrome-c 2-oxidoreductase, EC 1.1.2.3
   2 Cytochrome c3+ + L-Lactate → 2 H+ + Pyruvate + 2 Cytochrome c2+  (cytosol)
   Genes: NZ_CP036532_1_3264598_3265668 or NZ_CP036532_1_502903_501773

2. pyruvate ferredoxin oxidoreductase, EC 1.2.7.1, 1.2.7.2
   H+ + CO2 + Acetyl-CoA + 2 Reducedferredoxin ⇌ Pyruvate + CoA + 2 Oxidizedferredoxin  (cytosol)

3. PDH2, EC 1.2.7.1, 1.2.7.2
   2 H+ + Pyruvate + CoA + FMN → CO2 + Acetyl-CoA + FMNH2  (cytosol)

4. acetyl-CoA:phosphate acetyltransferase, EC 2.3.1.8
   Phosphate + Acetyl-CoA ⇌ CoA + Acetylphosphate  (cytosol)

5. ATP:acetate phosphotransferase, EC 2.7.2.15, 2.7.2.1
   ATP + Acetate ⇌ ADP + Acetylphosphate  (cytosol)
   Genes: NZ_CP036532_1_2401420_2402550

6. (R)-Lactate:ferricytochrome-c-553 2-oxidoreductase, EC 1.1.2.5
   D-Lactate + 2 Ferricytochrome c-553 ⇌ Pyruvate + 2 Ferrocytochrome c-553  (cytosol)
   Genes: NZ_CP036532_1_495820_494390

7. 2-oxobutanoate:ferredoxin 2-oxidoreductase (CoA-propionylating), EC 1.2.7.1, 1.2.7.2
   CoA + 2-Oxobutyrate + 2 Oxidizedferredoxin → H+ + CO2 + Propionyl-CoA + 2 Reducedferredoxin  (cytosol)

Subsystem: lactate fermentation to acetate, CO2 and hydrogen (Desulfovibrionales)